Organism: Fragaria vesca
Source: MapMan bin assignment (PLAZA 5.0)

Genes assigned to this bin (2):
- FvH4_7g02080
- FvH4_3g08250

MapMan bin: Cellular respiration > oxidative phosphorylation > ATP synthase complex > assembly > chaperone (ATP11)
Identifier: 2.4.6.3.2
Parent bin: Cellular respiration > oxidative phosphorylation > ATP synthase complex > assembly
